# Pyruvate metabolism - Lactobacillus helsingborgensis
KEGG pathway lhs00620
Organism: Lactobacillus helsingborgensis (Prokaryotes > Bacteria > Bacilli > Lactobacillus)
The steps and any description are KEGG's general ones. This genome's genes are matched to them by orthology.
Class: Metabolism > Carbohydrate metabolism

Phosphate acetyltransferase-acetate kinase pathway, acetyl-CoA => acetate (module M00579, complete in this genome)
Step 1: Acetyl-CoA <=> Acetyl phosphate. Acetyl-CoA + Orthophosphate <=> CoA + Acetyl phosphate (R00230, EC 2.3.1.8). Catalysed by phosphate acetyltransferase: pta (DLD54_03330).
Step 2: Acetyl phosphate <=> Acetate. ATP + Acetate <=> ADP + Acetyl phosphate (R00315, EC 2.7.2.1). Catalysed by acetate kinase: DLD54_03515.

Further reactions
* Phosphoenolpyruvate => Pyruvate. ATP + Pyruvate <=> ADP + Phosphoenolpyruvate (R00200, EC 2.7.1.40). Catalysed by pyruvate kinase: pyk (DLD54_04185).
* Pyruvate => Acetyl phosphate. Pyruvate + Orthophosphate + Oxygen <=> Acetyl phosphate + Hydrogen peroxide + CO2 (R00207, EC 1.2.3.3). Catalysed by pyruvate oxidase: spxB (DLD54_08730).
* Acetyl phosphate => Acetate. Acetyl phosphate + H2O <=> Acetate + Orthophosphate (R00317, EC 3.6.1.7). Catalysed by acylphosphatase: DLD54_05650.
* Acetyl-CoA => Acetoacetyl-CoA. 2 Acetyl-CoA <=> CoA + Acetoacetyl-CoA (R00238, EC 2.3.1.9). Catalysed by acetyl-CoA C-acetyltransferase: DLD54_02905.
* Acetyl-CoA <=> Acetate. Acetyl-CoA + Propanoate <=> Acetate + Propanoyl-CoA (R00928, EC 2.8.3.1). Catalysed by propionate CoA-transferase: DLD54_00530.
* (R)-Lactate <=> Pyruvate. (R)-Lactate + NAD+ <=> Pyruvate + NADH + H+ (R00704, EC 1.1.1.28). Catalysed by D-lactate dehydrogenase: DLD54_00465, DLD54_02785.
* Phosphoenolpyruvate => Pyruvate. Nucleoside triphosphate + Pyruvate <=> NDP + Phosphoenolpyruvate (R02320, EC 2.7.1.40). Catalysed by pyruvate kinase: pyk.
* (S)-Malate <=> Fumarate. (S)-Malate <=> Fumarate + H2O (R01082, EC 4.2.1.2). Catalysed by fumarate hydratase, class II: DLD54_04815.
* (S)-Malate => (S)-Lactate. (S)-Malate <=> (S)-Lactate + CO2 (R11074, EC 4.1.1.101). Catalysed by malolactic enzyme: DLD54_07965.
* (S)-Lactate <=> Pyruvate. (S)-Lactate + NAD+ <=> Pyruvate + NADH + H+ (R00703, EC 1.1.1.27). Catalysed by L-lactate dehydrogenase: DLD54_01685, DLD54_04805, DLD54_06940.

Modules complete in this genome
* Phosphate acetyltransferase-acetate kinase pathway, acetyl-CoA => acetate (M00579)
